Mycobactin biosynthesis in Streptomyces colonosanans

Class: Siderophore biosynthesis. Proteins placed by automatic annotation (unreviewed entries).

Other members. Genes: BIV24_23645 (A0A1S2P2D6)
